Tyrosine, Tryptophan, and Phenylalanine Metabolism in Jannaschia faecimaris DSM 100420
Subsystem of EMBL GEMs Jannaschia faecimaris DSM 100420, a genome-scale metabolic model of Jannaschia faecimaris DSM 100420. It holds 21 reactions and 26 genes.
The model file names no subsystems; reactions are grouped by the subsystem or pathway that their identifiers have in BiGG, VMH, KEGG or MetaCyc, so a group may be only a fragment of its pathway.

1. 3-deoxy-D-arabino-heptulosonate 7-phosphate synthetase (DDPA), EC 2.5.1.54
   D-Erythrose 4-phosphate + H2O + Phosphoenolpyruvate => 2-Dehydro-3-deoxy-D-arabino-heptonate 7-phosphate + Phosphate  (cytosol)
   Genes: WP_092644080.1

2. 3-dehydroquinate synthase (DHQS), EC 4.2.3.4
   2-Dehydro-3-deoxy-D-arabino-heptonate 7-phosphate => 3-Dehydroquinate + Phosphate  (cytosol)
   Genes: WP_092646265.1

3. 3-dehydroquinate dehydratase, irreversible (DHQTi), EC 4.2.1.10
   3-Dehydroquinate => 3-Dehydroshikimate + H2O  (cytosol)
   Genes: WP_092647384.1

4. Shikimate dehydrogenase (SHK3Dr), EC 1.1.1.282
   3-Dehydroshikimate + H+ + NADPH <=> NADP+ + Shikimate  (cytosol)
   Genes: WP_092641291.1 or WP_092643881.1

5. Shikimate kinase (SHKK), EC 2.7.1.71
   ATP + Shikimate => ADP + H+ + Shikimate 5-phosphate  (cytosol)
   Genes: WP_092646333.1

6. 3-phosphoshikimate 1-carboxyvinyltransferase (PSCVT), EC 2.5.1.19
   Phosphoenolpyruvate + Shikimate 5-phosphate <=> 5-O-(1-Carboxyvinyl)-3-phosphoshikimate + Phosphate  (cytosol)
   Genes: WP_092642759.1

7. Chorismate synthase (CHORS), EC 4.2.3.5
   5-O-(1-Carboxyvinyl)-3-phosphoshikimate => Chorismate + Phosphate  (cytosol)
   Genes: WP_092641338.1

8. Anthranilate synthase (ANS), EC 4.1.3.27
   Chorismate + L-Glutamine => Anthranilate + L-Glutamate + H+ + Pyruvate  (cytosol)
   Genes: WP_092644376.1 and WP_092646605.1

9. Anthranilate phosphoribosyltransferase (ANPRT), EC 2.4.2.18
   Anthranilate + 5-Phospho-alpha-D-ribose 1-diphosphate => Diphosphate + N-(5-Phospho-D-ribosyl)anthranilate  (cytosol)
   Genes: WP_092644222.1 or WP_092647878.1

10. Phosphoribosylanthranilate isomerase (irreversible) (PRAIi), EC 5.3.1.24
   N-(5-Phospho-D-ribosyl)anthranilate => 1-(2-Carboxyphenylamino)-1-deoxy-D-ribulose 5-phosphate  (cytosol)
   Genes: WP_092643000.1

11. Indole-3-glycerol-phosphate synthase (IGPS), EC 4.1.1.48
   1-(2-Carboxyphenylamino)-1-deoxy-D-ribulose 5-phosphate + H+ => C'-(3-Indolyl)-glycerol 3-phosphate + CO2 + H2O  (cytosol)
   Genes: WP_092644220.1

12. Tryptophan synthase (indoleglycerol phosphate) (TRPS1), EC 4.2.1.20
   C'-(3-Indolyl)-glycerol 3-phosphate + L-Serine => Glyceraldehyde 3-phosphate + H2O + L-Tryptophan  (cytosol)
   Genes: WP_092642732.1 and WP_092647904.1

13. Tryptophan synthase (indoleglycerol phosphate) (TRPS3), EC 4.2.1.20
   C'-(3-Indolyl)-glycerol 3-phosphate => Glyceraldehyde 3-phosphate + Indole  (cytosol)
   Genes: WP_092647904.1

14. Tryptophan synthase (indole) (TRPS2), EC 4.2.1.20
   Indole + L-Serine => H2O + L-Tryptophan  (cytosol)
   Genes: WP_092642732.1

15. Phenylalanine transaminase (PHETA1), EC 2.6.1.9
   2-Oxoglutarate + L-Phenylalanine <=> L-Glutamate + Phenylpyruvate  (cytosol)
   Genes: WP_092640572.1 or WP_092642850.1 or WP_092643066.1 or WP_092644115.1 or WP_092646609.1 or WP_092647044.1 or WP_092647361.1 or WP_092647470.1

16. Tyrosine transaminase (TYRTA), EC 2.6.1.1, 2.6.1.5, 2.6.1.57
   2-Oxoglutarate + L-Tyrosine <=> 3-(4-Hydroxyphenyl)pyruvate + L-Glutamate  (cytosol)
   Genes: WP_092642850.1 or WP_092643066.1 or WP_092646609.1 or WP_092647361.1 or WP_092647470.1

17. Indolepyruvate ferredoxin oxidoreductase (phenylpyvurate) (IOR2b)
   CoA + Phenylpyruvate + Ferredoxin (oxidized form 4:2) <=> CO2 + H+ + Phenylacetyl-CoA + Ferredoxin (reduced form 4:2)  (cytosol)

18. Chorismate mutase (CHORM), EC 5.4.99.5
   Chorismate => Prephenate  (cytosol)

19. Prephenate dehydrogenase (PPND), EC 1.3.1.12
   NAD+ + Prephenate => 3-(4-Hydroxyphenyl)pyruvate + CO2 + NADH  (cytosol)
   Genes: WP_092642759.1 or WP_092643827.1

20. Prephenate dehydratase (PPNDH), EC 4.2.1.91
   H+ + Prephenate => CO2 + H2O + Phenylpyruvate  (cytosol)
   Genes: WP_092645500.1

21. Indole 3 pyruvate decarboxylase (INDPYRD), EC 4.1.1.74
   H+ + Indolepyruvate <=> CO2 + Indole 3 acetaldehyde  (cytosol)